Benzoate degradation - Staphylococcus saccharolyticus
KEGG pathway ssac00362
Organism: Staphylococcus saccharolyticus (Prokaryotes > Bacteria > Bacilli > Staphylococcus)
The steps and any description are KEGG's general ones. This genome's genes are matched to them by orthology.
Class: Metabolism > Xenobiotics biodegradation and metabolism

Reactions:
* Catechol => 2-Hydroxymuconate semialdehyde. Catechol + Oxygen <=> 2-Hydroxymuconate semialdehyde (R00816, EC 1.13.11.2). Catalysed by catechol 2,3-dioxygenase: I6I31_08080.
* 2-Hydroxymuconate <=> gamma-Oxalocrotonate (R03966, EC 5.3.2.6). Catalysed by 4-oxalocrotonate tautomerase: I6I31_08915.
* Acetoacetyl-CoA => Acetyl-CoA. 2 Acetyl-CoA <=> CoA + Acetoacetyl-CoA (R00238, EC 2.3.1.9). Catalysed by acetyl-CoA C-acetyltransferase: I6I31_04540.
* 3-Sulfocatechol => 2-Hydroxymuconate. 3-Sulfocatechol + Oxygen + H2O <=> 2-Hydroxymuconate + Sulfite (R07795, EC 1.13.11.2). Catalysed by catechol 2,3-dioxygenase: I6I31_08080.
